Vancomycin resistance - Simplicispira suum
KEGG pathway simp01502
Organism: Simplicispira suum (Prokaryotes > Bacteria > Betaproteobacteria > Simplicispira)
Projected from a reference pathway through KEGG orthologs, so not all of it need apply to this organism.
Class: Human Diseases > Drug resistance: antimicrobial

[Genes]
* C6571_04525: D-alanine--D-alanine ligase [K01921; EC 6.3.2.4]
* alr (C6571_06175): alanine racemase [K01775; EC 5.1.1.1]
* C6571_04555: UDP-N-acetylmuramoylalanyl-D-glutamyl-2,6-diaminopimelate--D-alanyl-D-alanine ligase [K01929; EC 6.3.2.10]
* C6571_04550: phospho-N-acetylmuramoyl-pentapeptide-transferase [K01000; EC 2.7.8.13]
* murG (C6571_04535): undecaprenyldiphospho-muramoylpentapeptide beta-N-acetylglucosaminyltransferase [K02563; EC 2.4.1.227]
